Glycolysis in Raoultibacter timonensis CE91-St30

Genome GCF_022845715.1 (Actinomycetota); 9 of 18 orthologous groups present.

- Pgi, Glucose-6-phosphate isomerase (COG0166; EC 5.3.1.9): MWL89_RS15855 (WP_244387356.1, 575 aa)
- RbsK, 6-phosphofructokinase, ribokinase family (COG0524; EC 2.7.1.11): MWL89_RS04250 (WP_244411886.1, 303 aa)
- Fba, Fructose bisphosphate aldolase, class II (COG0191; EC 4.1.2.13): MWL89_RS06320 (WP_244412214.1, 280 aa)
- FbaB, Fructose bisphosphate aldolase, class IA (COG1830; EC 4.1.2.13): MWL89_RS02375 (WP_102379195.1, 312 aa)
- TpiA, Triosephosphate isomerase (COG0149; EC 5.3.1.1): MWL89_RS03235 (WP_244411736.1, 282 aa), MWL89_RS08000 (WP_244412552.1, 257 aa)
- GapA, Glyceraldehyde-3-phosphate dehydrogenase (COG0057; EC 1.2.1.12): MWL89_RS07990 (WP_102378190.1, 333 aa)
- Pgk, 3-phosphoglycerate kinase (COG0126; EC 2.7.2.3): MWL89_RS07995 (WP_102378189.1, 394 aa)
- GpmI, Phosphoglycerate mutase, BPG-independent (COG0696; EC 5.4.2.12): MWL89_RS08005 (WP_244412553.1, 517 aa)
- Eno, Enolase (COG0148; EC 4.2.1.11): MWL89_RS03215 (WP_244411732.1, 430 aa)
Not found in this genome: Glk (COG0837), Hxk (COG5026), OxdD (COG2140), PfkA (COG0205), Pfk2 (COG4809), Fba1 (COG3588), GpmA (COG0588), ApgM (COG3635), PykF (COG0469)
